Cellulose degradation in Ascodesmis nigricans

Class: Glycan metabolism. Proteins placed by automatic annotation (unreviewed entries).

Other members. Genes: EX30DRAFT_310255 (A0A4S2MM49), EX30DRAFT_354947 (A0A4S2MXP4), EX30DRAFT_80217 (A0A4V3SID7)
